EMBL GEMs Azotobacter chroococcum NCIMB 8003: Sulfur metabolism
Organism: Azotobacter chroococcum NCIMB 8003
5 reactions and 5 genes.
The model file names no subsystems; reactions are grouped by the subsystem or pathway that their identifiers have in BiGG, VMH, KEGG or MetaCyc, so a group may be only a fragment of its pathway.

- Adenosine 5'-phosphosulfate + Reduced thioredoxin -> AMP + 2 H+ + Sulfite + Oxidized thioredoxin in the cytosol. Adenosine 5'-phosphosulfate reductase; (EC 1.8.4.10), encoded by WP_039804538.1.
- 5 H+ + 3 NADPH + Sulfite -> 3 H2O + Hydrogen sulfide + 3 NADP+ in the cytosol. Sulfite reductase (NADPH2) (EC 1.8.1.2), encoded by WP_039804389.1 and WP_039805658.1.
- Reduced FMN + O2 + Taurine -> Aminoacetaldehyde + FMN + H+ + H2O + Sulfite in the cytosol. FMNH2 dependent monooxygenase, encoded by WP_039804915.1.
- Aminoacetaldehyde + H2O + NAD+ -> Glycine + 2 H+ + NADH in the cytosol. Aminoacetaldehyde oxidation, encoded by WP_082045555.1.
- 3 H2O + 3 NADP+ + Methanethiol <-> 4 H+ + Methanesulfonate + 3 NADPH in the cytosol. Metanesulfonate reductase  NADPH2 (EC 1.8.2.2), no gene assigned.